Pathway: Fanconi anemia pathway - Caenorhabditis elegans (nematode)
KEGG pathway cel03460
Organism: Caenorhabditis elegans (nematode) (Eukaryotes > Animals > other Ecdysozoa > Nematodes)
Genes are placed on KEGG's reference pathway by orthology. The organism may not use every step.
Class: Genetic Information Processing > Replication and repair

The Fanconi anemia pathway is required for the efficient repair of damaged DNA, especially interstrand cross-links (ICLs). DNA ICL is directly recognized by FANCM and associated proteins, that recruit the FA core complex. The FA core complex monoubiquitinates FANCD2 and FANCI. The monoubiquitinated FANCD2/FANCI becomes an active form and interacts with a series of DNA repair proteins and facilitates downstream repair pathways. Fanconi anemia is caused by mutations in one of at least 13 FA genes and is characterized by congenital growth abnormalities, bone marrow failure and cancer predisposition.

[Interactions and regulation]
* F35H10.5 ubiquitinates fnci-1 and fcd-2.
* fcd-2 activates fan-1.
* fan-1 activates the complex of mlh-1 + pms-2.
* The complex of him-6 + rmh-2 + Y48C3A.14/top-3 binds rpa-1/rpa-4/rpa-2.
* dog-1 activates the complex of mlh-1 + pms-2.

[Genes]
* fan-1 (CELE_C01G5.8): Fanconi-associated nuclease 1 homolog [K15363; EC 3.1.21.-, 3.1.4.1]
* clk-2 (CELE_C07H6.6): Telomere length regulation protein clk-2 [K11137]
* mus-81 (CELE_C43E11.2): Crossover junction endonuclease MUS81 [K08991; EC 3.1.22.-]
* xpf-1 (CELE_C47D12.8): ERCC4 domain-containing protein [K10848; EC 3.1.-.-]
* ercc-1 (CELE_F10G8.7): ERCC1-like central domain-containing protein [K10849]
* rpa-1 (CELE_F18A1.5): putative replication factor A 73 kDa subunit [K07466]
* polk-1 (CELE_F22B7.6): DNA polymerase kappa [K03511; EC 2.7.7.7]
* dog-1 (CELE_F33H2.1): DNA helicase [K15362; EC 5.6.2.3]
* wdr-48 (CELE_F35G12.4): WD repeat-containing protein 48 homolog [K15361]
* F35H10.5 (CELE_F35H10.5): Centromere protein X [K15360]
* polh-1 (CELE_F53A3.2): UmuC domain-containing protein [K03509; EC 2.7.7.7]
* slx-1 (CELE_F56A3.2): Structure-specific endonuclease subunit SLX1 homolog [K15078; EC 3.6.1.-]
* rpa-4 (CELE_F59A3.6): Replication protein A C-terminal domain-containing protein [K10739]
* pms-2 (CELE_H12C20.2): Mismatch repair endonuclease PMS2 [K10858]
* rpa-2 (CELE_M04F3.1): Replication protein A C-terminal domain-containing protein [K10739]
* him-6 (CELE_T04A11.6): RecQ-like DNA helicase blm-1 [K10901; EC 5.6.2.4]
* rmh-2 (CELE_T07C12.12): RecQ-mediated genome instability protein 1 [K10990]
* mlh-1 (CELE_T28A8.7): DNA mismatch repair protein S5 domain-containing protein [K08734]
* fnci-1 (CELE_W02D3.10): FANCI helical domain-containing protein [K10895]
* rev-3 (CELE_Y37B11A.2): DNA polymerase [K02350; EC 2.7.7.7]
* fcd-2 (CELE_Y41E3.9): FANCD2 [K10891]
* rad-51 (CELE_Y43C5A.6): DNA repair protein RAD51 homolog [K04482]
* Y48C3A.14 (CELE_Y48C3A.14): DNA topoisomerase [K03165; EC 5.6.2.1]
* top-3 (CELE_Y56A3A.27): DNA topoisomerase 3 [K03165; EC 5.6.2.1]
* rev-1 (CELE_ZK675.2): DNA repair protein REV1 [K03515; EC 2.7.7.-]
